Amino acids and related molecules in Gallaecimonas xiamenensis 3 C 1
Subsystem of EMBL GEMs Gallaecimonas xiamenensis 3 C 1, a genome-scale metabolic model of Gallaecimonas xiamenensis 3 C 1. It holds 4 reactions and 4 genes.
The model file names no subsystems; reactions are grouped by the subsystem or pathway that their identifiers have in BiGG, VMH, KEGG or MetaCyc, so a group may be only a fragment of its pathway.

1. Dihydroxy acid dehydratase  2 3 dihydroxy 3 methylpentanoate
   (R)-2,3-Dihydroxy-3-methylpentanoate -> H2O + R 2 Oxo 3 methylpentanoate  (cytosol)
   Genes: WP_008484826.1

2. Isoleucine dehydrogenase, EC 1.4.1.20, 1.4.1.9
   H2O + L-Isoleucine + NAD+ <-> H+ + NADH + Ammonium + R 2 Oxo 3 methylpentanoate  (cytosol)
   Genes: WP_008482277.1

3. Ornithine carbamoyltransferase, EC 2.1.3.3
   Carbamoyl phosphate + L Ornithine <-> L-Citrulline + H+ + Phosphate  (cytosol)
   Genes: WP_008482739.1

4. Tryptophanase  L cysteine, EC 4.4.1.1, 4.4.1.28, 4.4.1.8
   L-Cysteine + H2O -> H+ + Hydrogen sulfide + Ammonium + Pyruvate  (cytosol)
   Genes: WP_008485141.1